Organism: Chenopodium quinoa
Source: MapMan bin assignment (MapMan store resource 546)

Genes assigned to this bin (4):
aur62006460-ra, aur62029816-ra, aur62043316-ra, aur62035182-ra

MapMan bin: Protein modification > phosphorylation > CMGC protein kinase superfamily > CDK protein kinase families > protein kinase (CDKB)
Identifier: 18.4.3.1.2
Parent bin: Protein modification > phosphorylation > CMGC protein kinase superfamily > CDK protein kinase families
